Organism: Arabidopsis thaliana
Source: MapMan bin assignment (MapMan store resource 532)

Subunit NRPA1 (1):
NRPA1

Subunit NRPA2 (1):
NRPA2

Subunit NRPA3 (2):
ATRPAC42, RPAC43

Subunit NRPA5 (2):
- NRPB5 (Eukaryotic rpb5 RNA polymerase subunit family protein)
- RPB5C (RNA polymerase II fifth largest subunit, C)

Subunit NRPA7 (1):
- AT1G75670 (DNA-directed RNA polymerase)

Subunit NRPA9 (2):
AT1G20065, AT3G25940

Subunit NRPA11 (1):
- RPC14 (RNApolymerase 14 kDa subunit)

MapMan bin: RNA biosynthesis > DNA-dependent RNA polymerase complexes > RNA polymerase I complex
Identifier: 15.1.1
Parent bin: RNA biosynthesis > DNA-dependent RNA polymerase complexes
Child terms with annotated genes: RNA biosynthesis > DNA-dependent RNA polymerase complexes > RNA polymerase I complex > subunit NRPA1 (1); RNA biosynthesis > DNA-dependent RNA polymerase complexes > RNA polymerase I complex > subunit NRPA2 (1); RNA biosynthesis > DNA-dependent RNA polymerase complexes > RNA polymerase I complex > subunit NRPA3 (2); RNA biosynthesis > DNA-dependent RNA polymerase complexes > RNA polymerase I complex > subunit NRPA5 (2); RNA biosynthesis > DNA-dependent RNA polymerase complexes > RNA polymerase I complex > subunit NRPA7 (1); RNA biosynthesis > DNA-dependent RNA polymerase complexes > RNA polymerase I complex > subunit NRPA9 (2); RNA biosynthesis > DNA-dependent RNA polymerase complexes > RNA polymerase I complex > subunit NRPA11 (1)
